Pyruvate metabolism in Desulfotomaculum gibsoniae DSM 7213
Subsystem of EMBL GEMs Desulfotomaculum gibsoniae DSM 7213, a genome-scale metabolic model of Desulfotomaculum gibsoniae DSM 7213. It holds 7 reactions and 15 genes.
The model file names no subsystems; reactions are grouped by the subsystem or pathway that their identifiers have in BiGG, VMH, KEGG or MetaCyc, so a group may be only a fragment of its pathway.

reaction | equation | compartment | EC | gene rule | PMID
Acetyl-CoA synthetase | Acetate + ATP + CoA => Acetyl-CoA + AMP + Diphosphate | cytosol | 6.2.1.1 | WP_006521830.1 or WP_006521993.1 or WP_006522413.1 or WP_006523588.1 | -
Acetaldehyde dehydrogenase (acetylating) | Acetaldehyde + CoA + NAD+ <=> Acetyl-CoA + H+ + NADH | cytosol | 1.2.1.10 | WP_006520901.1 or WP_006521100.1 | -
Phosphotransacetylase | Acetyl-CoA + Phosphate <=> Acetyl phosphate + CoA | cytosol | 2.3.1.8 | WP_006523358.1 | -
Alcohol dehydrogenase (ethanol) | Ethanol + NAD+ <=> Acetaldehyde + H+ + NADH | cytosol | 1.1.1.71 | WP_006520717.1 or WP_006520720.1 or WP_006520901.1 | -
Lactate racemase | L-Lactate <=> D-Lactate | cytosol | 5.1.2.1 | WP_006520390.1 | -
Oxaloacetate decarboxylase | H+ + Oxaloacetate => CO2 + Pyruvate | cytosol | 4.1.1.3 | WP_006522587.1 or (WP_006521749.1 and WP_006522323.1) | -
Pyruvate formate lyase | CoA + Pyruvate => Acetyl-CoA + Formate | cytosol | 2.3.1.54 | WP_006523467.1 and WP_006523481.1 | -